Protein export - Paraburkholderia sabiae
KEGG pathway psaa03060
Organism: Paraburkholderia sabiae (Prokaryotes > Bacteria > Betaproteobacteria > Paraburkholderia)
Derived from the reference map by orthology, which does not show that the pathway is active here.
Class: Genetic Information Processing > Folding, sorting and degradation

[Genes]
* secY (QEN71_28160): preprotein translocase subunit SecY [K03076]
* secE (QEN71_28330): preprotein translocase subunit SecE [K03073]
* secG (QEN71_24155): preprotein translocase subunit SecG [K03075]
* secD (QEN71_26645): protein translocase subunit SecD [K03072]
* secF (QEN71_26650): protein translocase subunit SecF [K03074]
* yajC (QEN71_26640): preprotein translocase subunit YajC [K03210]
* yidC (QEN71_29660): membrane protein insertase YidC [K03217]
* secA (QEN71_27345): preprotein translocase subunit SecA [K03070; EC 7.4.2.8]
* secB (QEN71_01460): protein-export chaperone SecB [K03071]
* ffh (QEN71_27235): signal recognition particle protein [K03106; EC 3.6.5.4]
* ffs (QEN71_22295): signal recognition particle sRNA small type [K01983]
* ftsY (QEN71_01660): signal recognition particle-docking protein FtsY [K03110]
* tatA (QEN71_27805): Sec-independent protein translocase subunit TatA [K03116]
* tatB (QEN71_27800): Sec-independent protein translocase protein TatB [K03117]
* tatC (QEN71_27795): twin-arginine translocase subunit TatC [K03118]
* lepB (QEN71_04605): signal peptidase I [K03100; EC 3.4.21.89]
* lepB (QEN71_22765): signal peptidase I [K03100; EC 3.4.21.89]
* lspA (QEN71_03025): signal peptidase II [K03101; EC 3.4.23.36]
